Pathway: Pentose phosphate pathway - Blattabacterium cuenoti
KEGG pathway blp00030
Organism: Blattabacterium cuenoti (Prokaryotes > Bacteria > Bacteroidota > Blattabacterium)
The steps and any description are KEGG's general ones. This genome's genes are matched to them by orthology.
Class: Metabolism > Carbohydrate metabolism

The pentose phosphate pathway is a process of glucose turnover that produces NADPH as reducing equivalents and pentoses as essential parts of nucleotides. There are two different phases in the pathway. One is irreversible oxidative phase in which glucose-6P is converted to ribulose-5P by oxidative decarboxylation, and NADPH is generated. The other is reversible non-oxidative phase in which phosphorylated sugars are interconverted to generate xylulose-5P, ribulose-5P, and ribose-5P. Phosphoribosyl pyrophosphate (PRPP) formed from ribose-5P is an activated compound used in the biosynthesis of histidine and purine/pyrimidine nucleotides. This pathway map also shows the Entner-Doudoroff pathway where 6-P-gluconate is dehydrated and then cleaved into pyruvate and glyceraldehyde-3P.

Pentose phosphate pathway, non-oxidative phase, fructose-6P => ribose-5P (module M00007, complete in this genome)
1. D-Fructose 6-phosphate + D-Glyceraldehyde 3-phosphate <=> D-Erythrose 4-phosphate + D-Xylulose 5-phosphate (R01067, EC 2.2.1.1). Catalysed by transketolase: dxs (BPAA_240), BPAA_241.
2. D-Erythrose 4-phosphate + D-Fructose 6-phosphate <=> Sedoheptulose 7-phosphate + D-Glyceraldehyde 3-phosphate. Sedoheptulose 7-phosphate + D-Glyceraldehyde 3-phosphate <=> D-Erythrose 4-phosphate + D-Fructose 6-phosphate (R08575, EC 2.2.1.2). Catalysed by transaldolase: BPAA_422.
3. Sedoheptulose 7-phosphate + D-Glyceraldehyde 3-phosphate <=> D-Ribose 5-phosphate + D-Xylulose 5-phosphate (R01641, EC 2.2.1.1). Catalysed by transketolase: dxs, BPAA_241.
4. D-Xylulose 5-phosphate <=> D-Ribulose 5-phosphate. D-Ribulose 5-phosphate <=> D-Xylulose 5-phosphate (R01529, EC 5.1.3.1). Catalysed by ribulose-phosphate 3-epimerase: rpe (BPAA_297).
5. D-Ribulose 5-phosphate <=> D-Ribose 5-phosphate. D-Ribose 5-phosphate <=> D-Ribulose 5-phosphate (R01056, EC 5.3.1.6). Catalysed by ribose 5-phosphate isomerase B: rpiB (BPAA_349).

Further reactions
D-Fructose 1,6-bisphosphate <=> D-Glyceraldehyde 3-phosphate. D-Fructose 1,6-bisphosphate <=> Glycerone phosphate + D-Glyceraldehyde 3-phosphate (R01068, EC 4.1.2.13). Catalysed by fructose-bisphosphate aldolase, class II: fba (BPAA_167).
D-Ribose 5-phosphate <=> 5-Phospho-alpha-D-ribose 1-diphosphate. ATP + D-Ribose 5-phosphate <=> AMP + 5-Phospho-alpha-D-ribose 1-diphosphate (R01049, EC 2.7.6.1). Catalysed by ribose-phosphate pyrophosphokinase: prsA (BPAA_145).
D-Fructose 1,6-bisphosphate => D-Fructose 6-phosphate. D-Fructose 1,6-bisphosphate + H2O <=> D-Fructose 6-phosphate + Orthophosphate (R00762, EC 3.1.3.11). Catalysed by fructose-1,6-bisphosphatase I: fbp (BPAA_128).

Modules complete in this genome
PRPP biosynthesis, ribose-5P => PRPP (M00005)
Pentose phosphate pathway, non-oxidative phase, fructose-6P => ribose-5P (M00007)
